Organism: Zostera marina
Source: MapMan bin assignment (PLAZA 5.0)

Genes assigned to this bin (3):
- Zosma03g23620
- Zosma06g18240
- Zosma07g02870

MapMan bin: Protein biosynthesis > organelle machinery > translation initiation > initiation factor (IF-2)
Identifier: 17.7.3.3
Parent bin: Protein biosynthesis > organelle machinery > translation initiation
